Organism: Rattus norvegicus (translated from human by orthology)
Modification: phosphorylation
Evidence: text mining, prediction, high-throughput screens or automatic expansion of pathway diagrams; not curated as such by hand; the effect may be indirect

Proteins and sites reported downstream:
- App: Thr668 [REACH; PMID 33636388]; Thr743 [REACH; PMID 33636388]

Upstream protein: Vps35